A KEGG organism pathway
Organism: Niallia circulans (Prokaryotes > Bacteria > Bacilli > Niallia)
Projected from a reference pathway through KEGG orthologs, so not all of it need apply to this organism.

[Reactions]
- Lactoyl-CoA => (S)-Lactate. Lactoyl-CoA + Acetate <=> (S)-Lactate + Acetyl-CoA (R05508, EC 2.8.3.1). Catalysed by propionate CoA-transferase: C2I06_01505.
- Acrylamide => Acrylic acid. Acrylic acid + Ammonia <=> Acrylamide + H2O (R05551, EC 3.5.1.4). Catalysed by amidase: C2I06_11890, C2I06_01810.
- 3-Vinylcatechol => 2-Hydroxy-6-oxoocta-2,4,7-trienoate. 3-Vinylcatechol + Oxygen <=> 2-Hydroxy-6-oxoocta-2,4,7-trienoate (R05404, EC 1.13.11.2). Catalysed by catechol 2,3-dioxygenase: C2I06_21990.
- 2-Phenylacetamide => Phenylacetic acid. 2-Phenylacetamide + H2O <=> Phenylacetic acid + Ammonia (R02540, EC 3.5.1.4). Catalysed by amidase: C2I06_11890, C2I06_01810.

Name of this pathway: Styrene degradation - Niallia circulans
KEGG pathway bcir00643
Class: Metabolism > Xenobiotics biodegradation and metabolism
